Organism: Arabidopsis thaliana
Source: MapMan bin assignment (PLAZA 5.0)

Genes assigned to this bin (4):
AT3G47170, SDT, AT5G07080, AT2G25150

MapMan bin: Polyamine metabolism > polyamine conjugation > spermidine disinapoyl transferase
Identifier: 8.4.1
Parent bin: Polyamine metabolism > polyamine conjugation
